Ubiquinone and other terpenoid-quinone biosynthesis - Roseobacter ponti
KEGG pathway rpon00130
Organism: Roseobacter ponti (Prokaryotes > Bacteria > Alphaproteobacteria > Roseobacter)
The steps and any description are KEGG's general ones. This genome's genes are matched to them by orthology.
Class: Metabolism > Metabolism of cofactors and vitamins

Ubiquinone (UQ), also called coenzyme Q, and plastoquinone (PQ) are electron carriers in oxidative phosphorylation and photosynthesis, respectively. The quinoid nucleus of ubiquinone is derived from the shikimate pathway; 4-hydroxybenzoate is directly formed from chorismate in bacteria, while it can be formed from either chorismate or tyrosine in yeast. The following biosynthesis of terpenoid moiety involves reactions of prenylation, decarboxylation, and three hydroxylations alternating with three methylations. The order of these reactions are somewhat different between bacteria and yeast. Phylloquinone (vitamin K1), menaquinone (vitamin K2), and tocopherol (vitamin E) are fat-soluble vitamins. Phylloquinone is a compound present in all photosynthetic plants serving as a cofactor for photosystem I-mediated electron transport. Menaquinone is an obligatory component of the electron-transfer pathway in bacteria.

## Ubiquinone biosynthesis, prokaryotes, chorismate (+ polyprenyl-PP) => ubiquinol (module M00117, partly present)
1. Chorismate <=> 4-Hydroxybenzoate. Reaction R01302. No gene is listed for this step.
2. 4-Hydroxybenzoate + all-trans-Polyprenyl diphosphate => 4-Hydroxy-3-polyprenylbenzoate. all-trans-Polyprenyl diphosphate + 4-Hydroxybenzoate <=> 4-Hydroxy-3-polyprenylbenzoate + Diphosphate (R05000, EC 2.5.1.39). Catalysed by 4-hydroxybenzoate polyprenyltransferase: G3256_15620.
3. 4-Hydroxy-3-polyprenylbenzoate => 2-Polyprenylphenol. Reaction R04985. No gene is listed for this step.
4. 2-Polyprenylphenol => 2-Polyprenyl-6-hydroxyphenol. Reaction R08768. No gene is listed for this step.
5. 2-Polyprenyl-6-hydroxyphenol => 2-Polyprenyl-6-methoxyphenol. 2-Polyprenyl-6-hydroxyphenol + S-Adenosyl-L-methionine <=> 2-Polyprenyl-6-methoxyphenol + S-Adenosyl-L-homocysteine (R08769, EC 2.1.1.222). Catalysed by 2-polyprenyl-6-hydroxyphenyl methylase / 3-demethylubiquinone-9 3-methyltransferase: ubiG (G3256_00570).
6. 2-Polyprenyl-6-methoxyphenol => 2-Methoxy-6-all-trans-polyprenyl-1,4-benzoquinol. 2-Polyprenyl-6-methoxyphenol + Oxygen <=> 2-Methoxy-6-all-trans-polyprenyl-1,4-benzoquinol + H2O (R12658, EC 1.14.13.-). Catalysed by 2-octaprenyl-6-methoxyphenol hydroxylase: G3256_01290, G3256_12970.
7. 2-Methoxy-6-all-trans-polyprenyl-1,4-benzoquinol => 5-Methoxy-2-methyl-3-(all-trans-polyprenyl)benzene-1,4-diol. S-Adenosyl-L-methionine + 2-Methoxy-6-all-trans-polyprenyl-1,4-benzoquinol <=> S-Adenosyl-L-homocysteine + 5-Methoxy-2-methyl-3-(all-trans-polyprenyl)benzene-1,4-diol (R09737, EC 2.1.1.201). Catalysed by demethylmenaquinone methyltransferase / 2-methoxy-6-polyprenyl-1,4-benzoquinol methylase: ubiE (G3256_18545).
8. 5-Methoxy-2-methyl-3-(all-trans-polyprenyl)benzene-1,4-diol => 3-Demethylubiquinol. Reaction R12067. No gene is listed for this step.
9. 3-Demethylubiquinol => Ubiquinol. S-Adenosyl-L-methionine + 3-Demethylubiquinol <=> S-Adenosyl-L-homocysteine + Ubiquinol (R12657, EC 2.1.1.64). Catalysed by 2-polyprenyl-6-hydroxyphenyl methylase / 3-demethylubiquinone-9 3-methyltransferase: ubiG.

## Further reactions
- Demethylmenaquinol => Menaquinol. Demethylmenaquinol + S-Adenosyl-L-methionine <=> Menaquinol + S-Adenosyl-L-homocysteine (R09736, EC 2.1.1.163). Catalysed by demethylmenaquinone methyltransferase / 2-methoxy-6-polyprenyl-1,4-benzoquinol methylase: ubiE.
- Phylloquinone => Phylloquinol. Phylloquinone + NADH + H+ <=> Phylloquinol + NAD+ (R03816, EC 1.6.5.2). Catalysed by NAD(P)H dehydrogenase (quinone): G3256_16110.
- Menaquinone => Menaquinol. Menaquinone + H+ + NADH <=> Menaquinol + NAD+ (R02964, EC 1.6.5.2). Catalysed by NAD(P)H dehydrogenase (quinone): G3256_16110.
- 3-(4-Hydroxyphenyl)pyruvate => Homogentisate. 3-(4-Hydroxyphenyl)pyruvate + Oxygen <=> Homogentisate + CO2 (R02521, EC 1.13.11.27). Catalysed by 4-hydroxyphenylpyruvate dioxygenase: hppD (G3256_05855).
- 4-Hydroxybenzoyl-CoA => 4-Hydroxybenzoate. 4-Hydroxybenzoyl-CoA + H2O <=> 4-Hydroxybenzoate + CoA (R01301, EC 3.1.2.23). Catalysed by 4-hydroxybenzoyl-CoA thioesterase: G3256_00165.
- 2-Polyprenyl-6-methoxyphenol + Oxygen <=> 2-Polyprenyl-6-methoxy-1,4-benzoquinone + H2O (R08773, EC 1.14.13.-). Catalysed by 2-octaprenyl-6-methoxyphenol hydroxylase: G3256_01290, G3256_12970.
- 2-Polyprenyl-6-methoxy-1,4-benzoquinone + S-Adenosyl-L-methionine <=> 2-Polyprenyl-3-methyl-6-methoxy-1,4-benzoquinone + S-Adenosyl-L-homocysteine (R08774). Catalysed by demethylmenaquinone methyltransferase / 2-methoxy-6-polyprenyl-1,4-benzoquinol methylase: ubiE.
